# Galactose metabolism - Candidatus Uabimicrobium amorphum
KEGG pathway uam00052
Organism: Candidatus Uabimicrobium amorphum (Prokaryotes > Bacteria > Planctomycetota > Uabimicrobium)
Derived from the reference map by orthology, which does not show that the pathway is active here.
Class: Metabolism > Carbohydrate metabolism

[Reactions]
- UDP-alpha-D-galactose <=> UDP-glucose. UDP-glucose <=> UDP-alpha-D-galactose (R00291, EC 5.1.3.2). Catalysed by UDP-glucose 4-epimerase: UABAM_00833, UABAM_00932, UABAM_02665, UABAM_03241, UABAM_03448, UABAM_04423.
- 2-Dehydro-3-deoxy-6-phospho-D-galactonate => D-Glyceraldehyde 3-phosphate. 2-Dehydro-3-deoxy-6-phospho-D-galactonate <=> Pyruvate + D-Glyceraldehyde 3-phosphate (R01064, EC 4.1.2.21). Catalysed by 2-dehydro-3-deoxyphosphogalactonate aldolase: UABAM_05613.
- D-Tagatose 6-phosphate <=> D-Tagatose 1,6-bisphosphate. D-Tagatose 6-phosphate + ATP <=> D-Tagatose 1,6-bisphosphate + ADP (R03236, EC 2.7.1.11). Catalysed by 6-phosphofructokinase 1: UABAM_00928; ATP-dependent phosphofructokinase / diphosphate-dependent phosphofructokinase: UABAM_01057, UABAM_02171, UABAM_02663.
- D-Tagatose 6-phosphate <=> D-Tagatose 1,6-bisphosphate. CTP + D-Tagatose 6-phosphate <=> CDP + D-Tagatose 1,6-bisphosphate (R03237, EC 2.7.1.11). Catalysed by 6-phosphofructokinase 1: UABAM_00928.
- D-Tagatose 6-phosphate <=> D-Tagatose 1,6-bisphosphate. UTP + D-Tagatose 6-phosphate <=> UDP + D-Tagatose 1,6-bisphosphate (R03238, EC 2.7.1.11). Catalysed by 6-phosphofructokinase 1: UABAM_00928.
- D-Tagatose 6-phosphate <=> D-Tagatose 1,6-bisphosphate. ITP + D-Tagatose 6-phosphate <=> IDP + D-Tagatose 1,6-bisphosphate (R03239, EC 2.7.1.11). Catalysed by 6-phosphofructokinase 1: UABAM_00928.
- alpha-D-Glucose <=> alpha-D-Glucose 6-phosphate. ATP + alpha-D-Glucose <=> ADP + alpha-D-Glucose 6-phosphate (R01786, EC 2.7.1.2). Catalysed by glucokinase: UABAM_00208.
- Galactan => D-Galactose. Galactan + H2O <=> D-Galactose + Galactan (R01105, EC 3.2.1.23). Catalysed by beta-galactosidase: UABAM_05680.
- Sucrose => D-Glucose + D-Fructose. Sucrose + H2O <=> D-Fructose + D-Glucose (R00801, EC 3.2.1.20). Catalysed by alpha-glucosidase: UABAM_03150, UABAM_03156.
- D-Glucose 1-phosphate <=> alpha-D-Glucose 6-phosphate (R00959, EC 5.4.2.2). Catalysed by phosphomannomutase / phosphoglucomutase: UABAM_00836.
